MapMan bin: Protein homeostasis > ubiquitin-proteasome system > N-degron pathways > Pro/N-degron pathway > GID ubiquitination complex > N-recognin component GID4/GID10
Species: Acer truncatum
Database: MapMan bin assignment (PLAZA 5.0)
Identifier: 19.2.1.3.1.4
Parent bin: Protein homeostasis > ubiquitin-proteasome system > N-degron pathways > Pro/N-degron pathway > GID ubiquitination complex

Genes assigned to this bin (2):
- Atru.chr8.2014
- Atru.chr8.2015
